Organism: Fragaria vesca
Source: MapMan bin assignment (PLAZA 5.0)

Genes assigned to this bin (1):
- FvH4_4g13730

MapMan bin: Cytoskeleton organisation > actin and tubulin folding > post-CCT Tubulin folding pathway > TFC tubulin folding cofactors > cofactor (TFC-B)
Identifier: 20.3.3.1.2
Parent bin: Cytoskeleton organisation > actin and tubulin folding > post-CCT Tubulin folding pathway > TFC tubulin folding cofactors
